Pathway: Folate biosynthesis - Bacteroides sp. CACC 737
KEGG pathway bace00790
Organism: Bacteroides sp. CACC 737 (Prokaryotes > Bacteria > Bacteroidota > Bacteroides)
Projected from a reference pathway through KEGG orthologs, so not all of it need apply to this organism.
Only part of this genome's gene assignments is listed here.
Class: Metabolism > Metabolism of cofactors and vitamins

## PreQ1 biosynthesis, GTP => 7-Aminomethyl-7-deazaguanine (module M00988, complete in this genome)
Step 1: GTP => Formamidopyrimidine nucleoside triphosphate. GTP + H2O <=> Formamidopyrimidine nucleoside triphosphate (R00428, EC 3.5.4.16). Catalysed by GTP cyclohydrolase IA: folE (H1A11_12360).
Step 2: Formamidopyrimidine nucleoside triphosphate => 2,5-Diaminopyrimidine nucleoside triphosphate. Formamidopyrimidine nucleoside triphosphate + H2O <=> 2,5-Diaminopyrimidine nucleoside triphosphate + Formate (R05046, EC 3.5.4.16). Catalysed by GTP cyclohydrolase IA: folE.
Step 3: 2,5-Diaminopyrimidine nucleoside triphosphate <=> 2,5-Diamino-6-(5'-triphosphoryl-3',4'-trihydroxy-2'-oxopentyl)-amino-4-oxopyrimidine (R05048, EC 3.5.4.16). Catalysed by GTP cyclohydrolase IA: folE.
Step 4: 2,5-Diamino-6-(5'-triphosphoryl-3',4'-trihydroxy-2'-oxopentyl)-amino-4-oxopyrimidine => 7,8-Dihydroneopterin 3'-triphosphate. 7,8-Dihydroneopterin 3'-triphosphate + H2O <=> 2,5-Diamino-6-(5'-triphosphoryl-3',4'-trihydroxy-2'-oxopentyl)-amino-4-oxopyrimidine (R04639, EC 3.5.4.16). Catalysed by GTP cyclohydrolase IA: folE.
Step 5: 7,8-Dihydroneopterin 3'-triphosphate => 6-Carboxy-5,6,7,8-tetrahydropterin. 7,8-Dihydroneopterin 3'-triphosphate + H2O <=> 6-Carboxy-5,6,7,8-tetrahydropterin + Acetaldehyde + Triphosphate (R09959, EC 4.1.2.50). Catalysed by 6-pyruvoyltetrahydropterin/6-carboxytetrahydropterin synthase: queD (H1A11_02715).
Step 6: 6-Carboxy-5,6,7,8-tetrahydropterin => 7-Carboxy-7-carbaguanine. Reaction R10002.
Step 7: 7-Carboxy-7-carbaguanine => 7-Cyano-7-carbaguanine. 2 ATP + Ammonia + 7-Carboxy-7-carbaguanine <=> 2 AMP + 2 Diphosphate + 7-Cyano-7-carbaguanine (R09978, EC 6.3.4.20). Catalysed by 7-cyano-7-deazaguanine synthase: queC (H1A11_09440).
Step 8: 7-Cyano-7-carbaguanine => 7-Aminomethyl-7-carbaguanine. 7-Aminomethyl-7-carbaguanine + 2 NADP+ <=> 7-Cyano-7-carbaguanine + 2 NADPH + 2 H+ (R07605, EC 1.7.1.13). Catalysed by 7-cyano-7-deazaguanine reductase: queF (H1A11_09435).

## Tetrahydrofolate biosynthesis, GTP => THF (module M00126, partly present)
Step 1: GTP => Formamidopyrimidine nucleoside triphosphate. Reaction R00428 (folE), as in step 1 of module M00988.
Step 2: Formamidopyrimidine nucleoside triphosphate => 2,5-Diaminopyrimidine nucleoside triphosphate. Reaction R05046 (folE), as in step 2 of module M00988.
Step 3: 2,5-Diaminopyrimidine nucleoside triphosphate => 2,5-Diamino-6-(5'-triphosphoryl-3',4'-trihydroxy-2'-oxopentyl)-amino-4-oxopyrimidine. Reaction R05048 (folE), as in step 3 of module M00988.
Step 4: 2,5-Diamino-6-(5'-triphosphoryl-3',4'-trihydroxy-2'-oxopentyl)-amino-4-oxopyrimidine => 7,8-Dihydroneopterin 3'-triphosphate. Reaction R04639 (folE), as in step 4 of module M00988.
Step 5: 7,8-Dihydroneopterin 3'-triphosphate => Dihydroneopterin phosphate. Reaction R04638.
Step 6: Dihydroneopterin phosphate => 7,8-Dihydroneopterin. Reaction R04621.
* Alternative to steps 5-6: 7,8-Dihydroneopterin 3'-triphosphate => 7,8-Dihydroneopterin. 7,8-Dihydroneopterin 3'-triphosphate + 3 H2O <=> 7,8-Dihydroneopterin + 3 Orthophosphate (R04620, EC 3.1.3.1). Catalysed by alkaline phosphatase: H1A11_12275, H1A11_13695.
Step 7: 7,8-Dihydroneopterin => 6-(Hydroxymethyl)-7,8-dihydropterin. 7,8-Dihydroneopterin <=> Glycolaldehyde + 6-(Hydroxymethyl)-7,8-dihydropterin (R03504, EC 4.1.2.25). Catalysed by 7,8-dihydroneopterin aldolase/epimerase/oxygenase: folB (H1A11_12000).
Step 8: 6-(Hydroxymethyl)-7,8-dihydropterin => 6-Hydroxymethyl-7,8-dihydropterin diphosphate. ATP + 6-(Hydroxymethyl)-7,8-dihydropterin <=> AMP + 6-Hydroxymethyl-7,8-dihydropterin diphosphate (R03503, EC 2.7.6.3). Catalysed by 2-amino-4-hydroxy-6-hydroxymethyldihydropteridine diphosphokinase: H1A11_06430.
Step 9: From the product of step 7: 6-(Hydroxymethyl)-7,8-dihydropterin => Dihydropteroate. 6-(Hydroxymethyl)-7,8-dihydropterin + 4-Aminobenzoate <=> Dihydropteroate + H2O (R03066, EC 2.5.1.15). Catalysed by dihydropteroate synthase: folP (H1A11_13745).
Step 10: From the product of step 8: 6-Hydroxymethyl-7,8-dihydropterin diphosphate => Dihydropteroate. 6-Hydroxymethyl-7,8-dihydropterin diphosphate + 4-Aminobenzoate <=> Diphosphate + Dihydropteroate (R03067, EC 2.5.1.15). Catalysed by dihydropteroate synthase: folP.
Step 11: Dihydropteroate => Dihydrofolate. Reaction R02237.
Step 12: Dihydrofolate <=> Tetrahydrofolate. Reaction R00936 or R00939.

## Further reactions
* 7,8-Dihydroneopterin 3'-triphosphate => 6-Pyruvoyltetrahydropterin. 7,8-Dihydroneopterin 3'-triphosphate <=> 6-Pyruvoyltetrahydropterin + Triphosphate (R04286, EC 4.2.3.12). Catalysed by 6-pyruvoyltetrahydropterin/6-carboxytetrahydropterin synthase: queD.
* 7,8-Dihydroneopterin => 7,8-Dihydroxanthopterin. 7,8-Dihydroneopterin + Oxygen <=> 7,8-Dihydroxanthopterin + Formate + Glycolaldehyde (R11037, EC 1.13.11.81). Catalysed by 7,8-dihydroneopterin aldolase/epimerase/oxygenase: folB.
* 7,8-Dihydroneopterin <=> 7,8-Dihydromonapterin (R11073, EC 5.1.99.8). Catalysed by 7,8-dihydroneopterin aldolase/epimerase/oxygenase: folB.

## Modules complete in this genome
* PreQ1 biosynthesis, GTP => 7-Aminomethyl-7-deazaguanine (M00988)
